XMP biosynthesis via de novo pathway in Paenibacillus graminis

Class: Purine metabolism. Proteins placed by automatic annotation (unreviewed entries).

Sub-pathway: XMP from IMP
Step 1 of 1: IMP dehydrogenase (EC 1.1.1.205). Genes: guaB (PGRAT_00395, A0A089M1K7)
  IMP + NAD(+) + H2O = XMP + NADH + H(+) [RHEA:11708]
